Organism: Neorhizobium lilium. Proteins placed by automatic annotation (unreviewed entries).

Other members. Genes: EPK99_13300 (A0A3S3VHD6)

Pathway: purine nucleoside salvage (purine metabolism) in Neorhizobium lilium.
